Organism: Physcomitrium patens
Source: MapMan bin assignment (PLAZA 5.0)

Genes assigned to this bin (1):
- LOC112280557 (nucleolar complex-associated protein 3)

MapMan bin: Protein biosynthesis > ribosome biogenesis > large ribosomal subunit (LSU) > LSU processome > pre-60S ribosomal subunit nuclear export > NOC export complexes > component NOC3
Identifier: 17.1.2.2.2.1.3
Parent bin: Protein biosynthesis > ribosome biogenesis > large ribosomal subunit (LSU) > LSU processome > pre-60S ribosomal subunit nuclear export > NOC export complexes
